Pathway: Penicillin and cephalosporin biosynthesis - Thermothelomyces thermophilus
KEGG pathway mtm00311
Organism: Thermothelomyces thermophilus (Eukaryotes > Fungi > Ascomycetes > Sordariomycetes)
Derived from the reference map by orthology, which does not show that the pathway is active here.
Class: Metabolism > Biosynthesis of other secondary metabolites

[Reactions]
  Cephalosporin C => (7R)-7-(5-Carboxy-5-oxopentanoyl)aminocephalosporinate. Cephalosporin C + H2O + Oxygen <=> (7R)-7-(5-Carboxy-5-oxopentanoyl)aminocephalosporinate + Ammonia + Hydrogen peroxide (R07400, EC 1.4.3.3). Catalysed by D-amino-acid oxidase: MYCTH_39133, MYCTH_60632, MYCTH_2296164.

[Other genes on the map]
  MYCTH_2302672: hypothetical protein [K19200]
